Propanoate metabolism - Candidatus Paraluminiphilus aquimaris
KEGG pathway paqm00640
Organism: Candidatus Paraluminiphilus aquimaris (Prokaryotes > Bacteria > other Gammaproteobacteria > Paraluminiphilus)
The steps and any description are KEGG's general ones. This genome's genes are matched to them by orthology.
Class: Metabolism > Carbohydrate metabolism

Propanoyl-CoA metabolism, propanoyl-CoA => succinyl-CoA (module M00741, partly present):
1. Propanoyl-CoA => (S)-Methylmalonyl-CoA. Reaction R01859. No gene is listed for this step.
2. (S)-Methylmalonyl-CoA <=> (R)-Methylmalonyl-CoA. (R)-Methylmalonyl-CoA <=> (S)-Methylmalonyl-CoA (R02765, EC 5.1.99.1). Catalysed by methylmalonyl-CoA/ethylmalonyl-CoA epimerase: E0F26_01840, mce (E0F26_08820).
3. (R)-Methylmalonyl-CoA <=> Succinyl-CoA (R00833, EC 5.4.99.2). Catalysed by methylmalonyl-CoA mutase: E0F26_08825.

Further reactions:
Propenoyl-CoA <=> 3-Hydroxypropionyl-CoA. 3-Hydroxypropionyl-CoA <=> Propenoyl-CoA + H2O (R03045, EC 4.2.1.17). Catalysed by 3-hydroxyacyl-CoA dehydrogenase / enoyl-CoA hydratase / 3-hydroxybutyryl-CoA epimerase: E0F26_06935.
(Z)-But-2-ene-1,2,3-tricarboxylate <=> (2S,3R)-3-Hydroxybutane-1,2,3-tricarboxylate. (2S,3R)-3-Hydroxybutane-1,2,3-tricarboxylate <=> (Z)-But-2-ene-1,2,3-tricarboxylate + H2O (R04425, EC 4.2.1.99). Catalysed by aconitate hydratase 2 / 2-methylisocitrate dehydratase: acnB (E0F26_08390).
Propanoyl-CoA <=> Propionyladenylate. Propionyladenylate + CoA <=> AMP + Propanoyl-CoA (R00926, EC 6.2.1.1). Catalysed by acetyl-CoA synthetase: acs (E0F26_00255), E0F26_01220.
Propionyladenylate <=> Propanoate. ATP + Propanoate <=> Diphosphate + Propionyladenylate (R01354, EC 6.2.1.1). Catalysed by acetyl-CoA synthetase: acs, E0F26_01220.
Enzyme N6-(dihydrolipoyl)lysine => Enzyme N6-(lipoyl)lysine. Enzyme N6-(dihydrolipoyl)lysine + NAD+ <=> Enzyme N6-(lipoyl)lysine + NADH + H+ (R07618, EC 1.8.1.4). Catalysed by dihydrolipoyl dehydrogenase: lpdA (E0F26_09710).
Propenoyl-CoA => Propanoyl-CoA. Propanoyl-CoA + NADP+ <=> Propenoyl-CoA + NADPH + H+ (R00919, EC 1.3.1.-). Catalysed by acrylyl-CoA reductase (NADPH): E0F26_01675.
3-Oxopropanoate <=> beta-Alanine. L-Alanine + 3-Oxopropanoate <=> Pyruvate + beta-Alanine (R00907, EC 2.6.1.18). Catalysed by beta-alanine--pyruvate transaminase: E0F26_10330.
Acetyl-CoA => Malonyl-CoA. ATP + Acetyl-CoA + HCO3- <=> ADP + Orthophosphate + Malonyl-CoA (R00742, EC 6.4.1.2). Catalysed by acetyl-CoA carboxylase, biotin carboxylase subunit: accC (E0F26_04095); acetyl-CoA carboxylase carboxyl transferase subunit alpha: E0F26_07775; acetyl-CoA carboxylase carboxyl transferase subunit beta: E0F26_08360; acetyl-CoA carboxylase biotin carboxyl carrier protein: E0F26_01555, E0F26_04090.
Malonyl-CoA => Acetyl-CoA. Malonyl-CoA <=> Acetyl-CoA + CO2 (R00233, EC 4.1.1.9). Catalysed by malonyl-CoA decarboxylase: E0F26_01280.
Malonyl-CoA => 3-Oxopropanoate. 3-Oxopropanoate + CoA + NADP+ <=> Malonyl-CoA + NADPH + H+ (R00740, EC 1.2.1.75). Catalysed by malonyl-CoA reductase / 3-hydroxypropionate dehydrogenase (NADP+): E0F26_07700.
Succinate <=> Succinyl-CoA. ATP + Succinate + CoA <=> ADP + Orthophosphate + Succinyl-CoA (R00405, EC 6.2.1.5). Catalysed by succinyl-CoA synthetase alpha subunit: sucD (E0F26_09700); succinyl-CoA synthetase beta subunit: E0F26_09705.

Compounds on the reference map, across all species:
Acetyl-CoA; Succinate; Thiamin diphosphate; Malonyl-CoA; Succinyl-CoA; beta-Alanine; Propanoyl-CoA; 2-Oxobutanoate; Glycerone phosphate; Propanoate; (S)-Lactate; 3-Oxopropanoate; (S)-Lactaldehyde; Propanal; Acrylic acid; Methylglyoxal; Propane-1,2-diol; (S)-Methylmalonyl-CoA; Propynoate; Lactoyl-CoA; Propenoyl-CoA; 3-Hydroxypropanoate; (R)-Methylmalonyl-CoA; Methylmalonate; 2-Methylcitrate; beta-Alanyl-CoA; Propanoyl phosphate; (Z)-But-2-ene-1,2,3-tricarboxylate; (2S,3R)-3-Hydroxybutane-1,2,3-tricarboxylate; Hydroxyacetone; 3-Hydroxypropionyl-CoA; Propane-1-ol; Propionyladenylate; 2-Hydroxybutanoic acid; 3-Oxopropionyl-CoA; (S)-Methylmalonate semialdehyde; Enzyme N6-(lipoyl)lysine; Enzyme N6-(dihydrolipoyl)lysine; 2-(alpha-Hydroxypropyl)thiamine diphosphate; Enzyme N6-(S-propyldihydrolipoyl)lysine; 2-Methyl-trans-aconitate

Related pathways:
Glycolysis / Gluconeogenesis; Citrate cycle (TCA cycle); Glycine, serine and threonine metabolism; Cysteine and methionine metabolism; Valine, leucine and isoleucine degradation; beta-Alanine metabolism; Pyruvate metabolism; C5-Branched dibasic acid metabolism; Pantothenate and CoA biosynthesis
